Cell cycle organisation > germline development > central cell fertilization
Erigeron canadensis, MapMan bin assignment (PLAZA 5.0)

Identifier: 13.7.3
Parent bin: Cell cycle organisation > germline development
Child terms with annotated genes: Cell cycle organisation > germline development > central cell fertilization > regulatory factor (GLAUCE) (1)

Cell cycle organisation > germline development > central cell fertilization > regulatory factor (GLAUCE) (1):
ECA232G4138
